Organism: Helicobacter anseris. Proteins placed by automatic annotation (unreviewed entries).

Member. Genes: hypF (CQA57_01405, A0A3D8JB55)
  C-terminal L-cysteinyl-[HypE protein] + carbamoyl phosphate + ATP + H2O = C-terminal S-carboxamide-L-cysteinyl-[HypE protein] + AMP + phosphate + diphosphate + H(+) [RHEA:55636]

Pathway: [NiFe] hydrogenase maturation (protein modification) in Helicobacter anseris.
